One subsystem of 2666100.4 (emmamglass/Bacterial_Pathogens_GENRE_Database), a genome-scale metabolic model of Neisseria brasiliensis: 16 reactions and 6 genes.
The model file names no subsystems; reactions are grouped by the subsystem or pathway that their identifiers have in BiGG, VMH, KEGG or MetaCyc, so a group may be only a fragment of its pathway.
Gene identifiers with a prefix, such as dex:HWD60_13890, appear to be sequence matches in KEGG and can belong to other species.

1. Unsaturated Acyl-Coa Hydratase, EC 4.2.1.17
   2-methyl-3-hydroxy-butyryl-CoA ⇌ Tiglyl-CoA + H2O  (cytosol)
   Genes: dex:HWD60_13890

2. 2-Methylbutanoyl-Coa:(Acceptor) Oxidoreductase, EC 1.3.8.1, 1.3.99.12, 1.3.99.3
   2-Methylbutyryl-CoA + A ⇌ Tiglyl-CoA + AH2  (cytosol)
   Genes: fnu:FN1424 or sht:KO02_16130

3. 2-methylpropanoyl-CoA:(acceptor) 2,3-oxidoreductase, EC 1.3.8.1, 1.3.99.-, 1.3.99.12
   Isobutyryl-CoA + A ⇌ Methacrylyl-CoA + AH2  (cytosol)
   Genes: fnu:FN1424 or sht:KO02_16130

4. (S)-3-Hydroxyisobutyryl-CoA hydro-lyase, EC 4.2.1.17
   Methacrylyl-CoA + H2O ⇌ (S)-3-Hydroxyisobutyryl-CoA  (cytosol)
   Genes: dex:HWD60_13890

5. Valine Transaminase, EC 2.6.1.42, 2.6.1.6
   2-Oxoglutarate + L-Valine ⇌ L-Glutamate + 3-Methyl-2-oxobutanoate  (cytosol)
   Genes: nbl:GJV52_02995

6. Isoleucine Transaminase, EC 2.6.1.42
   L-Isoleucine + 2-Oxoglutarate ⇌ L-Glutamate + 3MOP  (cytosol)
   Genes: nbl:GJV52_02995

7. BRANCHED-CHAINAMINOTRANSFERLEU-RXN, EC 2.6.1.42, 2.6.1.6, 2.6.1.67
   2-Oxoglutarate + L-Leucine ⇌ 4MOP + L-Glutamate  (cytosol)
   Genes: nbl:GJV52_02995

8. 3-methyl-2-oxobutanoate dehydrogenase, 4-Methyl-2-oxopentanoate transforming, EC 1.2.4.4
   TPP + H+ + 4MOP ⇌ 3-Methyl-1-hydroxybutyl-TPP + CO2  (cytosol)
   Genes: sta:STHERM_c19760

9. rxn07433, EC 1.2.4.4
   Lipoamide + 3-Methyl-1-hydroxybutyl-TPP ⇌ S-(3-Methylbutanoyl)-dihydrolipoamide-E + TPP + H+  (cytosol)
   Genes: sta:STHERM_c19760

10. rxn07435, EC 1.2.4.4
   2-Methyl-1-hydroxybutyl-TPP + Lipoamide ⇌ S-(2-Methylbutanoyl)-dihydrolipoamide-E + TPP + H+  (cytosol)
   Genes: sta:STHERM_c19760

11. 3-methyl-2-oxobutanoate dehydrogenase, 3-Methyl-2-oxopentanoate transforming, EC 1.2.4.4
   TPP + H+ + 3MOP ⇌ CO2 + 2-Methyl-1-hydroxybutyl-TPP  (cytosol)
   Genes: sta:STHERM_c19760

12. 3-methyl-2-oxobutanoate dehydrogenase, 2-Methyl-1-hydroxypropyl-ThPP transforming, EC 1.2.4.4
   2-Methyl-1-hydroxypropyl-TPP + Lipoamide ⇌ TPP + S-(2-Methylpropionyl)-dihydrolipoamide  (cytosol)
   Genes: sta:STHERM_c19760

13. 3-methyl-2-oxobutanoate dehydrogenase, EC 1.2.4.4
   TPP + H+ + 3-Methyl-2-oxobutanoate ⇌ CO2 + 2-Methyl-1-hydroxypropyl-TPP  (cytosol)
   Genes: sta:STHERM_c19760

14. (S)-Methylmalonate semialdehyde:NAD+ oxidoreductase, EC 1.2.1.3
   3-Oxo-2-methylpropanoate + H2O + NAD ⇌ Methylmalonate + NADH + 2 H+  (cytosol)
   Genes: nbl:GJV52_00495

15. Isovaleryl-Coa Dehydrogenase, EC 1.3.8.4, 1.3.99.10, 1.3.99.3
   Isovaleryl-CoA + FAD ⇌ FADH2 + Dimethylacryloyl-CoA  (cytosol)
   Genes: sht:KO02_16130

16. Enoyl-Coa Hydratase, 3-Hydroxyisovaleryl-Coa Forming, EC 4.2.1.17
   Dimethylacryloyl-CoA + H2O ⇌ 3-Hydroxyisovaleryl-CoA  (cytosol)
   Genes: dex:HWD60_13890

Subsystem: Valine, leucine and isoleucine degradation